Organism: Neophocaena asiaeorientalis asiaeorientalis. Proteins placed by automatic annotation (unreviewed entries).

Sub-pathway: creatine from L-arginine and glycine
Step 1 of 2: glycine amidinotransferase (EC 2.1.4.1). Genes: GATM (A0A341CTE8)
  L-arginine + glycine = guanidinoacetate + L-ornithine [RHEA:13201]
  taurine + L-arginine = taurocyamine + L-ornithine [RHEA:75947]
  4-aminobutanoate + L-arginine = 4-guanidinobutanoate + L-ornithine [RHEA:75939]
  beta-alanine + L-arginine = 3-guanidinopropanoate + L-ornithine [RHEA:75943]

Pathway: creatine biosynthesis (amine and polyamine biosynthesis) in Neophocaena asiaeorientalis asiaeorientalis.
